Hydrolases: acting on ester bonds (EC 3.1) in the metabolic network seed_Seed189518_1 of Leptospira interrogans serogroup Icterohaemorrhagiae serovar Lai (strain 56601)

- Lysophospholipase L1 (2-acylglycerophosphotidate, n-C12:0) (periplasm) (rxn08796): 1-dodecanoyl-sn-glycerol 3-phosphate + H2O <=> sn-glycerol 3-phosphate + H(+) + dodecanoate [cytoplasm]. Genes: peg.3604 or peg.932. EC 3.1.1.5
- Lysophospholipase L1 (2-acylglycerophosphotidate, n-C14:0) (periplasm) (rxn08797): sn-glycerol 3-phosphate + H(+) + tetradecanoate <=> 1-tetradecanoyl-sn-glycerol 3-phosphate + H2O [cytoplasm]. Genes: peg.3604 or peg.932. EC 3.1.1.5
- Lysophospholipase L1 (2-acylglycerophosphotidate, n-C18:0) (periplasm) (rxn08801): sn-glycerol 3-phosphate + H(+) + octadecanoate <=> 1-octadecanoyl-sn-glycero-3-phosphate + H2O [cytoplasm]. Genes: peg.3604 or peg.932. EC 3.1.1.5
- Lysophospholipase L1 (2-acylglycerophosphoglycerol, n-C12:0) (periplasm) (rxn08810): sn-glycero-3-phospho-(1'-rac-glycerol) + 2 H(+) + dodecanoate <=> 1-dodecanoyl-sn-glycero-3-phospho-(1'-sn-glycerol) + H2O [cytoplasm]. Genes: peg.3604 or peg.932. EC 3.1.1.5
- Lysophospholipase L2 (2-acylglycerophosphotidate, n-C12:0) (rxn08817): sn-glycerol 3-phosphate + dodecanoate <=> 2-dodecanoyl-sn-glycerol 3-phosphate + H2O [cytoplasm]. Genes: peg.3604 or peg.932. EC 3.1.1.5
- Lysophospholipase L2 (2-acylglycerophosphotidate, n-C14:0) (rxn08818): sn-glycerol 3-phosphate + tetradecanoate <=> 2-tetradecanoyl-sn-glycerol 3-phosphate + H2O [cytoplasm]. Genes: peg.3604 or peg.932. EC 3.1.1.5
- Lysophospholipase L2 (2-acylglycerophosphotidate, n-C16:0) (rxn08820): hexadecanoate + sn-glycerol 3-phosphate + 3 H(+) <=> 2-hexadecanoyl-sn-glycerol 3-phosphate + H2O [cytoplasm]. Genes: peg.3604 or peg.932. EC 3.1.1.5
- Lysophospholipase L2 (2-acylglycerophosphotidate, n-C18:0) (rxn08822): sn-glycerol 3-phosphate + 3 H(+) + octadecanoate <=> 2-octadecanoyl-sn-glycerol 3-phosphate + H2O [cytoplasm]. Genes: peg.3604 or peg.932. EC 3.1.1.5
- 2'-Deoxyuridine 5'-monophosphate phosphohydrolase (rxn01521): dUMP + H2O => 2'-deoxyuridine + phosphate [cytoplasm]. Genes: peg.3873. EC 3.1.3.5, 3.1.3.89, 3.1.3.2
- dGTP triphosphohydrolase (rxn01352): H(+) + triphosphate + 2'-deoxyguanosine <=> dGTP + H2O [cytoplasm]. Genes: peg.2274. EC 3.1.5.1
- R04594 (rxn03150): alpha-ribazole 5'-phosphate + H2O => alpha-ribazole + phosphate [cytoplasm]. Genes: peg.4205. EC 3.1.3.73
- Lysophospholipase L1 (2-acylglycerophosphotidate, n-C14:1) (periplasm) (rxn08798): sn-glycerol 3-phosphate + tetradecenoic acid <=> 1-(7Z-tetradecenoyl)-sn-glycero-3-phosphate(2-) + H2O [cytoplasm]. Genes: peg.3604 or peg.932. EC 3.1.1.5
- Lysophospholipase L1 (2-acylglycerophosphotidate, n-C16:1) (periplasm) (rxn08800): sn-glycerol 3-phosphate + hexadecenoate <=> 1-hexadec-9-enoyl-sn-glycerol 3-phosphate + H2O [cytoplasm]. Genes: peg.3604 or peg.932. EC 3.1.1.5
- Lysophospholipase L1 (2-acylglycerophosphotidate, n-C18:1) (periplasm) (rxn08802): sn-glycerol 3-phosphate + octadecenoate <=> 1-octadec-11-enoyl-sn-glycerol 3-phosphate + H2O [cytoplasm]. Genes: peg.3604 or peg.932. EC 3.1.1.5
- Lysophospholipase L1 (2-acylglycerophosphoethanolamine, n-C12:0) (periplasm) (rxn08803): sn-glycero-3-phosphoethanolamine + dodecanoate <=> 1-Acyl-sn-glycero-3-phosphoethanolamine dodecanoyl + H2O [cytoplasm]. Genes: peg.3604 or peg.932. EC 3.1.1.5
- Lysophospholipase L1 (2-acylglycerophosphoethanolamine, n-C14:0) (periplasm) (rxn08804): sn-glycero-3-phosphoethanolamine + tetradecanoate <=> 1-Acyl-sn-glycero-3-phosphoethanolamine tetradecanoyl + H2O [cytoplasm]. Genes: peg.3604 or peg.932. EC 3.1.1.5
- Lysophospholipase L1 (2-acylglycerophosphoethanolamine, n-C14:1) (periplasm) (rxn08805): sn-glycero-3-phosphoethanolamine + tetradecenoic acid <=> 1-Acyl-sn-glycero-3-phosphoethanolamine tetradec-7-enoyl + H2O [cytoplasm]. Genes: peg.3604 or peg.932. EC 3.1.1.5
- Lysophospholipase L1 (2-acylglycerophosphoethanolamine, n-C16:0) (periplasm) (rxn08806): hexadecanoate + sn-glycero-3-phosphoethanolamine <=> 1-Acyl-sn-glycero-3-phosphoethanolamine hexadecanoyl + H2O [cytoplasm]. Genes: peg.3604 or peg.932. EC 3.1.1.5
- Lysophospholipase L1 (2-acylglycerophosphoethanolamine, n-C16:1) (periplasm) (rxn08807): sn-glycero-3-phosphoethanolamine + hexadecenoate <=> 1-Acyl-sn-glycero-3-phosphoethanolamine hexadec-9-enoyl + H2O [cytoplasm]. Genes: peg.3604 or peg.932. EC 3.1.1.5
- Lysophospholipase L1 (2-acylglycerophosphoethanolamine, n-C18:0) (periplasm) (rxn08808): L-2-Lysophosphatidylethanolamine + H2O => sn-glycero-3-phosphoethanolamine + octadecanoate [cytoplasm]. Genes: peg.3604 or peg.932. EC 3.1.1.5
- Lysophospholipase L1 (2-acylglycerophosphoethanolamine, n-C18:1) (periplasm) (rxn08809): sn-glycero-3-phosphoethanolamine + octadecenoate <=> L-2-Lysophosphatidylethanolamine + H2O [cytoplasm]. Genes: peg.3604 or peg.932. EC 3.1.1.5
- Lysophospholipase L1 (2-acylglycerophosphoglycerol, n-C14:0) (periplasm) (rxn08811): sn-glycero-3-phospho-(1'-rac-glycerol) + tetradecanoate <=> 1-Acyl-sn-glycero-3-phosphoglycerol tetradecanoyl + H2O [cytoplasm]. Genes: peg.3604 or peg.932. EC 3.1.1.5
- Lysophospholipase L1 (2-acylglycerophosphoglycerol, n-C14:1) (periplasm) (rxn08812): sn-glycero-3-phospho-(1'-rac-glycerol) + tetradecenoic acid <=> 1-Acyl-sn-glycero-3-phosphoglycerol tetradec-7-enoyl + H2O [cytoplasm]. Genes: peg.3604 or peg.932. EC 3.1.1.5
- Lysophospholipase L1 (2-acylglycerophosphoglycerol, n-C16:0) (periplasm) (rxn08813): hexadecanoate + sn-glycero-3-phospho-(1'-rac-glycerol) <=> 1-Acyl-sn-glycero-3-phosphoglycerol hexadecanoyl + H2O [cytoplasm]. Genes: peg.3604 or peg.932. EC 3.1.1.5
- Lysophospholipase L1 (2-acylglycerophosphoglycerol, n-C16:1) (periplasm) (rxn08814): sn-glycero-3-phospho-(1'-rac-glycerol) + hexadecenoate <=> 1-Acyl-sn-glycero-3-phosphoglycerol hexadec-9-enoyl + H2O [cytoplasm]. Genes: peg.3604 or peg.932. EC 3.1.1.5
- Lysophospholipase L1 (2-acylglycerophosphoglycerol, n-C18:0) (periplasm) (rxn08815): sn-glycero-3-phospho-(1'-rac-glycerol) + octadecanoate <=> 1-Acyl-sn-glycero-3-phosphoglycerol octadecanoyl + H2O [cytoplasm]. Genes: peg.3604 or peg.932. EC 3.1.1.5
- Lysophospholipase L1 (2-acylglycerophosphoglycerol, n-C18:1) (periplasm) (rxn08816): sn-glycero-3-phospho-(1'-rac-glycerol) + octadecenoate <=> 1-Acyl-sn-glycero-3-phosphoglycerol octadec-11-enoyl + H2O [cytoplasm]. Genes: peg.3604 or peg.932. EC 3.1.1.5
- Lysophospholipase L2 (2-acylglycerophosphotidate, n-C14:1) (rxn08819): sn-glycerol 3-phosphate + tetradecenoic acid <=> 2-tetradec-7-enoyl-sn-glycerol 3-phosphate + H2O [cytoplasm]. Genes: peg.3604 or peg.932. EC 3.1.1.5
- Lysophospholipase L2 (2-acylglycerophosphotidate, n-C16:1) (rxn08821): sn-glycerol 3-phosphate + hexadecenoate <=> 2-hexadec-9-enoyl-sn-glycerol 3-phosphate + H2O [cytoplasm]. Genes: peg.3604 or peg.932. EC 3.1.1.5
- Lysophospholipase L2 (2-acylglycerophosphotidate, n-C18:1) (rxn08823): sn-glycerol 3-phosphate + octadecenoate <=> 2-octadec-11-enoyl-sn-glycerol 3-phosphate + H2O [cytoplasm]. Genes: peg.3604 or peg.932. EC 3.1.1.5
- Lysophospholipase L2 (2-acylglycerophosphoethanolamine, n-C12:0) (rxn08838): sn-glycero-3-phosphoethanolamine + dodecanoate <=> 2-Acyl-sn-glycero-3-phosphoethanolamine dodecanoyl + H2O [cytoplasm]. Genes: peg.3604 or peg.932. EC 3.1.1.5
- Lysophospholipase L2 (2-acylglycerophosphoethanolamine, n-C14:0) (rxn08839): sn-glycero-3-phosphoethanolamine + tetradecanoate <=> 2-Acyl-sn-glycero-3-phosphoethanolamine tetradecanoyl + H2O [cytoplasm]. Genes: peg.3604 or peg.932. EC 3.1.1.5
- Lysophospholipase L2 (2-acylglycerophosphoethanolamine, n-C14:1) (rxn08840): sn-glycero-3-phosphoethanolamine + tetradecenoic acid <=> 2-Acyl-sn-glycero-3-phosphoethanolamine tetradec-7-enoyl + H2O [cytoplasm]. Genes: peg.3604 or peg.932. EC 3.1.1.5
- Lysophospholipase L2 (2-acylglycerophosphoethanolamine, n-C16:1) (rxn08842): sn-glycero-3-phosphoethanolamine + hexadecenoate <=> 2-Acyl-sn-glycero-3-phosphoethanolamine hexadec-9-enoyl + H2O [cytoplasm]. Genes: peg.3604 or peg.932. EC 3.1.1.5
- Lysophospholipase L2 (2-acylglycerophosphoethanolamine, n-C18:1) (rxn08844): sn-glycero-3-phosphoethanolamine + octadecenoate <=> 2-Acyl-sn-glycero-3-phosphoethanolamine octadec-11-enoyl + H2O [cytoplasm]. Genes: peg.3604 or peg.932. EC 3.1.1.5
- Lysophospholipase L2 (2-acylglycerophosphoglycerol, n-C12:0) (rxn08845): sn-glycero-3-phospho-(1'-rac-glycerol) + dodecanoate <=> 2-Acyl-sn-glycero-3-phosphoglycerol dodecanoyl + H2O [cytoplasm]. Genes: peg.3604 or peg.932. EC 3.1.1.5
- Lysophospholipase L2 (2-acylglycerophosphoglycerol, n-C14:0) (rxn08846): sn-glycero-3-phospho-(1'-rac-glycerol) + tetradecanoate <=> 2-Acyl-sn-glycero-3-phosphoglycerol tetradecanoyl + H2O [cytoplasm]. Genes: peg.3604 or peg.932. EC 3.1.1.5
- Lysophospholipase L2 (2-acylglycerophosphoglycerol, n-C14:1) (rxn08847): sn-glycero-3-phospho-(1'-rac-glycerol) + tetradecenoic acid <=> 2-Acyl-sn-glycero-3-phosphoglycerol tetradec-7-enoyl + H2O [cytoplasm]. Genes: peg.3604 or peg.932. EC 3.1.1.5
- Lysophospholipase L2 (2-acylglycerophosphoglycerol, n-C16:0) (rxn08848): hexadecanoate + sn-glycero-3-phospho-(1'-rac-glycerol) <=> 2-Acyl-sn-glycero-3-phosphoglycerol hexadecanoyl + H2O [cytoplasm]. Genes: peg.3604 or peg.932. EC 3.1.1.5
- Lysophospholipase L2 (2-acylglycerophosphoglycerol, n-C16:1) (rxn08849): sn-glycero-3-phospho-(1'-rac-glycerol) + hexadecenoate <=> 2-Acyl-sn-glycero-3-phosphoglycerol hexadec-9-enoyl + H2O [cytoplasm]. Genes: peg.3604 or peg.932. EC 3.1.1.5
- Lysophospholipase L2 (2-acylglycerophosphoglycerol, n-C18:0) (rxn08850): sn-glycero-3-phospho-(1'-rac-glycerol) + octadecanoate <=> 2-Acyl-sn-glycero-3-phosphoglycerol octadecanoyl + H2O [cytoplasm]. Genes: peg.3604 or peg.932. EC 3.1.1.5
- Lysophospholipase L2 (2-acylglycerophosphoglycerol, n-C18:1) (rxn08851): sn-glycero-3-phospho-(1'-rac-glycerol) + octadecenoate <=> 2-Acyl-sn-glycero-3-phosphoglycerol octadec-11-enoyl + H2O [cytoplasm]. Genes: peg.3604 or peg.932. EC 3.1.1.5
- Lysophospholipase L1 (2-acylglycerophosphotidate, n-C16:0) (periplasm) (rxn08799): hexadecanoate + sn-glycerol 3-phosphate <=> 1-hexadecanoyl-sn-glycerol 3-phosphate + H2O [cytoplasm]. Genes: peg.3604 or peg.932. EC 3.1.1.5
- Lysophospholipase L2 (2-acylglycerophosphoethanolamine, n-C16:0) (rxn08841): hexadecanoate + sn-glycero-3-phosphoethanolamine + H(+) <=> 2-hexadecanoyl-sn-glycero-3-phosphoethanolamine + H2O [cytoplasm]. Genes: peg.3604 or peg.932. EC 3.1.1.5
- Lysophospholipase L2 (2-acylglycerophosphoethanolamine, n-C18:0) (rxn08843): sn-glycero-3-phosphoethanolamine + H(+) + octadecanoate <=> 2-octadecanoyl-sn-glycero-3-phosphoethanolamine zwitterion + H2O [cytoplasm]. Genes: peg.3604 or peg.932. EC 3.1.1.5
- 3-Deoxy-D-manno-octulosonate-8-phosphate 8-phosphohydrolase (rxn02404): 3-deoxy-alpha-D-manno-2-octulosonate-8-phosphate + H2O => 3-deoxy-D-manno-octulosonate + phosphate [cytoplasm]. EC 3.1.3.45
- 6-Phospho-D-glucono-1,5-lactone lactonohydrolase (rxn01476): 6-phospho-D-glucono-1,5-lactone + H2O <=> 6-phospho-D-gluconate + H(+) [cytoplasm]. Genes: peg.1621. EC 3.1.1.31
- guanosine-3',5'-bis(diphosphate) 3'-diphosphohydrolase (rxn00242): guanosine 3',5'-bis(diphosphate) + H2O => GDP + diphosphate + H(+) [cytoplasm]. Genes: peg.3084. EC 3.1.7.2
- Adenosine 3',5'-bisphosphate 3'-phosphohydrolase (rxn00137): adenosine 3',5'-bisphosphate + H2O => AMP + phosphate [cytoplasm]. EC 3.1.3.7
- (R)-S-Lactoylglutathione hydrolase (rxn01274): (R)-S-lactoylglutathione + H2O => (R)-lactate + H(+) + glutathione [cytoplasm]. Genes: peg.2116. EC 3.1.2.6
- sn-Glycero-3-phosphocholine glycerophosphohydrolase (rxn00758): sn-glycerol 3-phosphate + H(+) + choline <=> sn-glycerol 3-phosphocholine + H2O [cytoplasm]. Genes: peg.339 or peg.3979. EC 3.1.4.46, 3.1.4.2
- Glycerophosphodiester phosphodiesterase (rxn08669): sn-glycero-3-phospho-(1'-rac-glycerol) + H2O <=> sn-glycerol 3-phosphate + H(+) + glycerol [cytoplasm]. Genes: peg.339 or peg.3979. EC 3.1.4.46
- 2-hydroxy-5-(methylthio)-3-oxopent-1-enyl phosphate phosphohydrolase (rxn05106): 2-Hydroxy-3-keto-5-methylthiopentenyl-1-phosphate + H2O => 1,2-dihydroxy-3-keto-5-methylthiopentene + phosphate [cytoplasm]. Genes: peg.929. EC 3.1.3.77, 3.1.3.87
- D-glycero-beta-D-manno-heptose 1,7-bisphosphate 7-phosphohydrolase (rxn03919): D-glycero-beta-D-manno-heptose 1,7-bisphosphate + H2O => D-glycero-beta-D-manno-heptose 1-phosphate + phosphate [cytoplasm]. EC 3.1.3.82
- sn-Glycero-3-phosphoethanolamine glycerophosphohydrolase (rxn01073): sn-glycero-3-phosphoethanolamine + H2O <=> sn-glycerol 3-phosphate + H(+) + ethanolamine [cytoplasm]. Genes: peg.339 or peg.3979. EC 3.1.4.2, 3.1.4.46
- D-Fructose-1,6-bisphosphate 1-phosphohydrolase (rxn00549): beta-D-fructose 1,6-bisphosphate + H2O => beta-D-fructose 6-phosphate + phosphate [cytoplasm]. Genes: peg.2226. EC 3.1.3.11
- 2,3-diketo-5-methylthiopentyl-1-phosphate keto---enol-isomerase (rxn05105): 2-Hydroxy-3-keto-5-methylthiopentenyl-1-phosphate => 5-methylsulfanyl-2,3-dioxopentyl phosphate [cytoplasm]. Genes: peg.929. EC 3.1.3.77, 5.3.2.5
- O-phospho-L-serine phosphohydrolase (rxn00420): O-phospho-L-serine + H2O => L-serine + phosphate [cytoplasm]. EC 3.1.3.3
- R07280 (rxn05039): 5-Amino-6--5-phosphoribitylaminouracil + H2O => 4--1-D-Ribitylamino-5-aminouracil + phosphate [cytoplasm]. EC 3.1.3.104
